Organism: Marinihelvus fidelis. Proteins placed by automatic annotation (unreviewed entries).

Member: ribonucleoside-diphosphate reductase (EC 1.17.4.1). Genes: F3N42_13155 (A0A5N0T5C0), F3N42_13160 (A0A5N0T640)
  a 2'-deoxyribonucleoside 5'-diphosphate + [thioredoxin]-disulfide + H2O = a ribonucleoside 5'-diphosphate + [thioredoxin]-dithiol [RHEA:23252]

Pathway: DNA replication (genetic information processing) in Marinihelvus fidelis.
